Organism: Faecalibacillus faecis. Proteins placed by automatic annotation (unreviewed entries).

Member: UDP-glucose--hexose-1-phosphate uridylyltransferase (EC 2.7.7.12). Genes: galT (C7U55_00785, A0A2T3G3M3)
  alpha-D-galactose 1-phosphate + UDP-alpha-D-glucose = alpha-D-glucose 1-phosphate + UDP-alpha-D-galactose [RHEA:13989]
Member: UDP-glucose 4-epimerase (EC 5.1.3.2). Genes: galE (C7U55_09750, A0A2T3FVW9)
  UDP-alpha-D-glucose = UDP-alpha-D-galactose [RHEA:22168]

Pathway: galactose metabolism (carbohydrate metabolism) in Faecalibacillus faecis.
